Glycolysis/gluconeogenesis in Anaerotignum lactatifermentans DSM 14214
Subsystem of AGORA2 Anaerotignum lactatifermentans DSM 14214, a genome-scale metabolic model of Anaerotignum lactatifermentans DSM 14214, version 2.01. It holds 25 reactions and 28 genes.

1. alcohol dehydrogenase (ethanol) (ALCD2x), EC 1.1.1.1, 1.1.1.71
   Ethanol + NAD+ ⇌ Acetaldehyde + H+ + NADH  (cytosol)
   Genes: BUB35_RS11825 or BUB35_RS13360 or BUB35_RS18015 or BUB35_RS04090

2. Aldehyde Dehydrogenase (Acetaldehyde, NAD) (ALDD2x), EC 1.2.1.3, 1.2.1.5
   Acetaldehyde + H2O + NAD+ → Acetate + 2 H+ + NADH  (cytosol)
   Genes: BUB35_RS18010

3. Acetyl Coenzyme A Synthetase (ACS), EC 6.2.1.1
   Acetate + ATP + CoA → Acetyl-CoA + AMP + Diphosphate  (cytosol)

4. pyruvate dehydrogenase (dihydrolipoamide) reversible (PDHbr), EC 2.3.1.12
   S-Acetyldihydrolipoamide + CoA ⇌ Acetyl-CoA + dihydrolipoamide  (cytosol)
   Genes: BUB35_RS03860

5. Enolase (ENO), EC 4.2.1.11
   D-Glycerate 2-phosphate ⇌ H2O + Phosphoenolpyruvate  (cytosol)
   Genes: BUB35_RS12570

6. Pyruvate Kinase (PYK), EC 2.7.1.40
   ADP + H+ + Phosphoenolpyruvate → ATP + Pyruvate  (cytosol)
   Genes: BUB35_RS06365

7. L-Lactate Dehydrogenase (LDH_L), EC 1.1.1.27
   L-lactate + NAD+ ⇌ H+ + NADH + Pyruvate  (cytosol)
   Genes: BUB35_RS10885 or BUB35_RS10170 or BUB35_RS09325

8. Pyruvate,phosphate dikinase. (PPDK), EC 2.7.9.1
   ATP + phosphate + Pyruvate → AMP + H+ + Phosphoenolpyruvate + Diphosphate  (cytosol)
   Genes: BUB35_RS07220

9. fructose-1-phosphate kinase (FRUK), EC 2.7.1.56
   ATP + D-Fructose 1-phosphate → ADP + D-Fructose 1,6-bisphosphate + H+  (cytosol)
   Genes: BUB35_RS13110 and unknown gene

10. Fructose-Bisphosphate Aldolase (FBA), EC 4.1.2.13
   D-Fructose 1,6-bisphosphate ⇌ Dihydroxyacetone phosphate + Glyceraldehyde 3-phosphate  (cytosol)
   Genes: BUB35_RS16560 or BUB35_RS06650

11. Triose-Phosphate Isomerase (TPI), EC 5.3.1.1
   Dihydroxyacetone phosphate ⇌ Glyceraldehyde 3-phosphate  (cytosol)
   Genes: BUB35_RS12560

12. Glyceraldehyde-3-Phosphate Dehydrogenase (GAPD), EC 1.2.1.12, 1.2.1.59
   Glyceraldehyde 3-phosphate + NAD+ + phosphate ⇌ 3-Phospho-D-glyceroyl phosphate + H+ + NADH  (cytosol)
   Genes: BUB35_RS13180 or BUB35_RS12225

13. Phosphoglycerate Kinase (PGK), EC 2.7.2.3
   3-Phospho-D-glycerate + ATP ⇌ 3-Phospho-D-glyceroyl phosphate + ADP  (cytosol)
   Genes: BUB35_RS12550

14. Fructose-Bisphosphatase (FBP), EC 3.1.3.11
   D-Fructose 1,6-bisphosphate + H2O → D-Fructose 6-phosphate + phosphate  (cytosol)
   Genes: BUB35_RS06715

15. beta-D-Glucose 6-phosphate ketol-isomerase (G6PI3), EC 5.3.1.9
   beta-D-glucose 6-phosphate ⇌ D-Fructose 6-phosphate  (cytosol)
   Genes: BUB35_RS00865

16. Phosphofructokinase (PFK), EC 2.7.1.11
   ATP + D-Fructose 6-phosphate → ADP + D-Fructose 1,6-bisphosphate + H+  (cytosol)
   Genes: BUB35_RS06360

17. Glucose-6-Phosphate Isomerase (PGI), EC 5.3.1.9
   D-Glucose 6-phosphate ⇌ D-Fructose 6-phosphate  (cytosol)
   Genes: BUB35_RS00865

18. aldose 1-epimerase (glucose), reversible (GALM1r), EC 5.1.3.3
   beta D-glucose ⇌ D-glucose  (cytosol)
   Genes: BUB35_RS08320

19. Hexokinase (D-Glucose:ATP) (HEX1), EC 2.7.1.1, 2.7.1.2
   ATP + D-glucose → ADP + D-Glucose 6-phosphate + H+  (cytosol)
   Genes: BUB35_RS08325

20. alpha-D-Glucose 6-phosphate ketol-isomerase (G6PI), EC 5.3.1.9
   D-Glucose 6-phosphate ⇌ beta-D-glucose 6-phosphate  (cytosol)
   Genes: BUB35_RS00865

21. glucose-1-phosphate adenylyltransferase (GLGC), EC 2.7.7.27
   ATP + D-Glucose 1-phosphate + H+ → ADP alpha-D-glucoside(2-) + Diphosphate  (cytosol)
   Genes: (BUB35_RS11070 or BUB35_RS11065) and unknown gene

22. ATPD-glucose 6-phosphotransferase (HEXb), EC 2.7.1.1
   ATP + beta D-glucose → ADP + beta-D-glucose 6-phosphate + H+  (cytosol)
   Genes: BUB35_RS08325

23. Phosphofructokinase (PFK_2), EC 2.7.1.11
   ATP + D-Tagatose 6-phosphate → ADP + H+ + D-Tagatose 1,6-biphosphate  (cytosol)
   Genes: (BUB35_RS13110 and unknown gene) or BUB35_RS06360

24. Phosphoglycerate Mutase (PGM), EC 5.4.2.1, 5.4.2.11, 5.4.2.12
   D-Glycerate 2-phosphate ⇌ 3-Phospho-D-glycerate  (cytosol)
   Genes: BUB35_RS07880 or BUB35_RS12565

25. D-Glyceraldehyde:NAD+ Oxidoreductase Ec:1.2.1.3 (r0392)
   D-Glyceraldehyde + H2O + NAD+ ⇌ D-glycerate + 2 H+ + NADH  (cytosol)
   Genes: BUB35_RS18010